Organism: Alishewanella aestuarii B11. Proteins placed by automatic annotation (unreviewed entries).

Member: ribonucleoside-diphosphate reductase (EC 1.17.4.1). Genes: AEST_17630 (J2IFD0)
  a 2'-deoxyribonucleoside 5'-diphosphate + [thioredoxin]-disulfide + H2O = a ribonucleoside 5'-diphosphate + [thioredoxin]-dithiol [RHEA:23252]
Other members. Genes: AEST_17620 (J1Q2X0)

Pathway: DNA replication (genetic information processing) in Alishewanella aestuarii B11.
